Organism: Marchantia polymorpha
Source: MapMan bin assignment (MapMan store resource 538)

Membrane factor (1):
mapoly0006s0005

ECHIDNA-YIP complex (4):
mapoly0005s0055, mapoly0097s0058, mapoly0113s0010, mapoly0126s0022

MapMan bin: Vesicle trafficking > exocytic trafficking > secretory vesicle trafficking
Identifier: 22.4.3
Parent bin: Vesicle trafficking > exocytic trafficking
Child terms with annotated genes: Vesicle trafficking > exocytic trafficking > secretory vesicle trafficking > membrane trafficking factor (GFS9) (1); Vesicle trafficking > exocytic trafficking > secretory vesicle trafficking > ECHIDNA-YIP trafficking complex (4)
